Lactobacillus nantensis DSM 16982 (Tjmoutinho/Lactobacillus): Citrate cycle (TCA cycle)
Organism: Companilactobacillus nantensis
3 reactions and 2 genes.
The model file names no subsystems; reactions are grouped by the subsystem or pathway that their identifiers have in BiGG, VMH, KEGG or MetaCyc, so a group may be only a fragment of its pathway.

- L-Malate <-> H2O + Fumarate in the cytosol. (S)-malate hydro-lyase (fumarate-forming) (EC 4.2.1.2), encoded by 1423774_._3_._peg_._1961.
- Lipoamide + 3-Carboxy-1-hydroxypropyl-ThPP <-> TPP + S-Succinyldihydrolipoamide in the cytosol. 3-Carboxy-1-hydroxypropyl-ThPP:lipoamde (EC 1.2.4.2), encoded by 1423774_._3_._peg_._282.
- 2-Oxoglutarate + TPP + H+ -> CO2 + 3-Carboxy-1-hydroxypropyl-ThPP in the cytosol. 2-Oxoglutarate:Thiamin diphosphate 2-oxidoreductase(decarboxylating (EC 1.2.4.2), encoded by 1423774_._3_._peg_._282.

Genes: 1423774_._3_._peg_._282, 1423774_._3_._peg_._1961